D-ribose degradation in Pseudomonas trivialis

Class: Carbohydrate metabolism. Proteins placed by automatic annotation (unreviewed entries).

Sub-pathway: D-ribose 5-phosphate from beta-D-ribopyranose
Step 1 of 2: D-ribose pyranase (EC 5.4.99.62). Genes: rbsD (AA957_24200, A0A0H5ADI1)
  beta-D-ribopyranose = beta-D-ribofuranose [RHEA:25432]
Step 2 of 2: ribokinase (EC 2.7.1.15). Genes: rbsK (AA957_24195, A0A0H5AHK0)
  D-ribose + ATP = D-ribose 5-phosphate + ADP + H(+) [RHEA:13697]

Not placed at a step:
Member: deoxyribokinase (EC 2.7.1.229). Genes: deoK (AA957_06730, A0A0H5A4I8)
  2-deoxy-D-ribose + ATP = 2-deoxy-D-ribose 5-phosphate + ADP + H(+) [RHEA:30871]
